# Ribosome - Vagococcus coleopterorum
KEGG pathway vah03010
Organism: Vagococcus coleopterorum (Prokaryotes > Bacteria > Bacilli > Vagococcus)
Projected from a reference pathway through KEGG orthologs, so not all of it need apply to this organism.
Only part of this genome's gene assignments is listed here.
Class: Genetic Information Processing > Translation

[Genes]
  rplA (G7081_02830): large subunit ribosomal protein L1 [K02863]
  rplK (G7081_02825): large subunit ribosomal protein L11 [K02867]
  rplM (G7081_01855): large subunit ribosomal protein L13 [K02871]
  rplN (G7081_01965): large subunit ribosomal protein L14 [K02874]
  rplO (G7081_01920): large subunit ribosomal protein L15 [K02876]
  rplP (G7081_01980): large subunit ribosomal protein L16 [K02878]
  rplQ (G7081_01880): large subunit ribosomal protein L17 [K02879]
  rplR (G7081_01935): large subunit ribosomal protein L18 [K02881]
  rplS (G7081_05250): large subunit ribosomal protein L19 [K02884]
  rplT (G7081_01155): large subunit ribosomal protein L20 [K02887]
  rplU (G7081_00145): large subunit ribosomal protein L21 [K02888]
  rplV (G7081_01990): large subunit ribosomal protein L22 [K02890]
  rplX (G7081_01960): large subunit ribosomal protein L24 [K02895]
  G7081_02510: 50S ribosomal protein L25/general stress protein Ctc [K02897]
  rpmA (G7081_00135): large subunit ribosomal protein L27 [K02899]
  rpmC (G7081_01975): large subunit ribosomal protein L29 [K02904]
  rplC (G7081_02015): large subunit ribosomal protein L3 [K02906]
  rpmD (G7081_01925): large subunit ribosomal protein L30 [K02907]
  rpmF (G7081_04820): large subunit ribosomal protein L32 [K02911]
  rpmG (G7081_02800): large subunit ribosomal protein L33 [K02913]
  rpmG (G7081_03900): large subunit ribosomal protein L33 [K02913]
  rpmH (G7081_02220): large subunit ribosomal protein L34 [K02914]
  rpmI (G7081_01160): large subunit ribosomal protein L35 [K02916]
  rpmJ (G7081_01900): large subunit ribosomal protein L36 [K02919]
  rplD (G7081_02010): large subunit ribosomal protein L4 [K02926]
  rplE (G7081_01955): large subunit ribosomal protein L5 [K02931]
  rplF (G7081_01940): large subunit ribosomal protein L6 [K02933]
  rplL (G7081_02840): large subunit ribosomal protein L7/L12 [K02935]
  rplI (G7081_02170): large subunit ribosomal protein L9 [K02939]
  rpsA (G7081_05695): small subunit ribosomal protein S1 [K02945]
  rpsJ (G7081_02020): small subunit ribosomal protein S10 [K02946]
  rpsK (G7081_01890): small subunit ribosomal protein S11 [K02948]
  rpsL (G7081_02040): small subunit ribosomal protein S12 [K02950]
  rpsM (G7081_01895): small subunit ribosomal protein S13 [K02952]
  rpsO (G7081_01185): small subunit ribosomal protein S15 [K02956]
  rpsP (G7081_05230): small subunit ribosomal protein S16 [K02959]
  rpsQ (G7081_01970): small subunit ribosomal protein S17 [K02961]
  rpsR (G7081_02175): small subunit ribosomal protein S18 [K02963]
  rpsS (G7081_01995): small subunit ribosomal protein S19 [K02965]
  rpsB (G7081_04600): small subunit ribosomal protein S2 [K02967]
  rpsC (G7081_01985): small subunit ribosomal protein S3 [K02982]
  rpsD (G7081_01325): small subunit ribosomal protein S4 [K02986]
  rpsE (G7081_01930): small subunit ribosomal protein S5 [K02988]
  G7081_02185: 30S ribosomal protein S6 [K02990]
  rpsG (G7081_02035): small subunit ribosomal protein S7 [K02992]
  rpsH (G7081_01945): small subunit ribosomal protein S8 [K02994]
  rpsI (G7081_01850): small subunit ribosomal protein S9 [K02996]
